Organism: Marchantia polymorpha
Source: MapMan bin assignment (MapMan store resource 538)

Genes assigned to this bin (1):
- mapoly0051s0110

MapMan bin: RNA biosynthesis > organelle machinery > RNA polymerase activities > plastid-encoded RNA polymerase (PEP) complex > essential co-factor components > component PAP6/FLN1
Identifier: 15.6.1.2.2.6
Parent bin: RNA biosynthesis > organelle machinery > RNA polymerase activities > plastid-encoded RNA polymerase (PEP) complex > essential co-factor components
